# DNA replication - Candidatus Phaeomarinibacter ectocarpi
KEGG pathway pect03030
Organism: Candidatus Phaeomarinibacter ectocarpi (Prokaryotes > Bacteria > Alphaproteobacteria > Phaeomarinibacter)
Derived from the reference map by orthology, which does not show that the pathway is active here.
Only part of this genome's gene assignments is listed here.
Class: Genetic Information Processing > Replication and repair

[Genes]
BN1012_Phect454: DNA ligase [K01972; EC 6.5.1.2]
BN1012_Phect2651: Replicative DNA helicase [K02314; EC 5.6.2.3]
BN1012_Phect510: DNA primase [K02316; EC 2.7.7.101]
BN1012_Phect1870: DNA polymerase I [K02335; EC 2.7.7.7]
BN1012_Phect2780: DNA polymerase III alpha subunit [K02337; EC 2.7.7.7]
BN1012_Phect4: DNA polymerase III beta subunit [K02338; EC 2.7.7.7]
BN1012_Phect2675: DNA polymerase III chi subunit [K02339; EC 2.7.7.7]
BN1012_Phect1546: DNA polymerase III delta subunit [K02340; EC 2.7.7.7]
BN1012_Phect2885: DNA polymerase III delta prime subunit [K02341; EC 2.7.7.7]
BN1012_Phect1567: DNA polymerase III epsilon subunit (EC 2.7.7.7) [K02342; EC 2.7.7.7]
BN1012_Phect74: DNA polymerase III subunits gamma and tau [K02343; EC 2.7.7.7]
BN1012_Phect2228: Ribonuclease HI [K03469; EC 3.1.26.4]
BN1012_Phect2249: Ribonuclease HII [K03470; EC 3.1.26.4]
